Organism: Citrus clementina
Source: MapMan bin assignment (PLAZA 5.0)

Genes assigned to this bin (1):
- LOC18043595 (tobamovirus multiplication protein 2B)

MapMan bin: External stimuli response > virus > tobamovirus multiplication > replication host factor (TOM2B)
Identifier: 26.11.2.3
Parent bin: External stimuli response > virus > tobamovirus multiplication
